Organism: Quercus lobata
Source: MapMan bin assignment (PLAZA 5.0)

Component Pex5 (1):
- QL08p000136

Component Pex7 (1):
- PEX7 (peroxin 7)

MapMan bin: Protein translocation > peroxisome > importomer translocation system > cargo-receptor system
Identifier: 23.4.1.1
Parent bin: Protein translocation > peroxisome > importomer translocation system
Child terms with annotated genes: Protein translocation > peroxisome > importomer translocation system > cargo-receptor system > component Pex5 (1); Protein translocation > peroxisome > importomer translocation system > cargo-receptor system > component Pex7 (1)
